Lysine degradation - Ilyobacter polytropus
KEGG pathway ipo00310
Organism: Ilyobacter polytropus (Prokaryotes > Bacteria > Fusobacteriota > Ilyobacter)
Derived from the reference map by orthology, which does not show that the pathway is active here.
Class: Metabolism > Amino acid metabolism

Reactions
5-Aminopentanoate <=> 5-Oxopentanoate. 5-Aminopentanoate + 2-Oxoglutarate <=> 5-Oxopentanoate + L-Glutamate (R02274, EC 2.6.1.48). Catalysed by 4-aminobutyrate aminotransferase / (S)-3-amino-2-methylpropionate transaminase / 5-aminovalerate transaminase: Ilyop_2599.
Acetoacetyl-CoA => Acetyl-CoA. 2 Acetyl-CoA <=> CoA + Acetoacetyl-CoA (R00238, EC 2.3.1.9). Catalysed by acetyl-CoA C-acetyltransferase: Ilyop_0275, Ilyop_2113.
Enzyme N6-(dihydrolipoyl)lysine => Enzyme N6-(lipoyl)lysine. Enzyme N6-(dihydrolipoyl)lysine + NAD+ <=> Enzyme N6-(lipoyl)lysine + NADH + H+ (R07618, EC 1.8.1.4). Catalysed by dihydrolipoyl dehydrogenase: Ilyop_1890.
L-Lysine <=> (3S)-3,6-Diaminohexanoate (R00461, EC 5.4.3.2). Catalysed by lysine 2,3-aminomutase: beta-lysine acetyltransferase (Ilyop_2505).
(S)-5-Amino-3-oxohexanoic acid => Acetoacetate + L-3-Aminobutyryl-CoA. (S)-5-Amino-3-oxohexanoic acid + Acetyl-CoA <=> L-3-Aminobutyryl-CoA + Acetoacetate (R10564, EC 2.3.1.247). Catalysed by 3-keto-5-aminohexanoate cleavage enzyme: Ilyop_0142.
Acetoacetate + Butanoyl-CoA => Acetoacetyl-CoA. Butanoyl-CoA + Acetoacetate <=> Butanoic acid + Acetoacetyl-CoA (R01365, EC 2.8.3.9). Catalysed by acetate CoA/acetoacetate CoA-transferase alpha subunit: Ilyop_2115; acetate CoA/acetoacetate CoA-transferase beta subunit: Ilyop_2114.
